L-phenylalanine biosynthesis in Blastococcus colisei

Class: Amino-acid biosynthesis. Proteins placed by automatic annotation (unreviewed entries).

Sub-pathway: phenylpyruvate from prephenate
Step 1 of 1: prephenate dehydratase (EC 4.2.1.51). Genes: pheA (FHU33_4815, A0A543P226)
  prephenate + H(+) = 3-phenylpyruvate + CO2 + H2O [RHEA:21648]
